Organism: Rattus norvegicus (translated from human by orthology)
Evidence: text mining, prediction, high-throughput screens or automatic expansion of pathway diagrams; not curated as such by hand

Text-mined or predicted regulation:
A6HC66 induces transcription of [this gene product] [ExTRI; PMID 21460102]
Fos (Protein c-Fos) induces transcription of [this gene product] [ExTRI, PAZAR, DoRothEA confidence D; PMID 23588207]
Myc (Myc proto-oncogene protein) regulates transcription of [this gene product] [ARACNe-GTEx, ENCODE-proximal, HTRIdb, RegNetwork, TRED, DoRothEA confidence D; PMID 18414489]
Zbtb16 induces transcription of [this gene product] [ExTRI; PMID 11427482]
Transcription factors without a cited paper, each regulates transcription of [this gene product]: A0A0A0MY02, A6JMJ5, A6KC47, A6KIC0, Atf2, Brf2, E2f5, Esr2, Foxp2, Irf2, Klf1, Nr1h2, Pax6, Six5, Smad5, Sox9, Sp4, Tgif2 [ReMap, DoRothEA confidence D]; A0A8I5ZMQ8, Esr1, Foxa1, Gata2, Gata3, Hnf4a, Spi1, Tfap2c [PAZAR, DoRothEA confidence D]; A6J8V5, A6JNT8, Ep300, Gtf2b, Jund, Taf1, Tbp [ENCODE-proximal]; A6JX14 [JASPAR, ReMap, DoRothEA confidence C]; Ets1 [PAZAR, ReMap, DoRothEA confidence B]

Target: Mat2a
Identifier: A0A8I6ALA1